UTP and CTP biosynthesis

Organism: Streptococcus pneumoniae Taiwan19F-14
Source: SPNE487213Cyc 17.0 (computationally predicted pathway/genome database)

Reactions in order:
1. ATP + uridine-5'-monophosphate => ADP + UDP (EC 2.7.4.22, 2.7.4.14; RXN-12002)
   enzyme: cytidylate kinase, encoded by cmk (SPT_1543); located in cytoplasm
   enzyme: uridylate kinase, encoded by pyrH (SPT_1260); located in cytoplasm
2. UDP + ATP => UTP + ADP (EC 2.7.4.6; UDPKIN-RXN)
   enzyme: nucleoside diphosphate kinase, encoded by ndk (SPT_1936); located in cytoplasm
3. ATP + UTP + L-glutamine + H2O => 2 H+ + ADP + phosphate + CTP + L-glutamate (EC 6.3.4.2; CTPSYN-RXN)
   enzyme: CTP synthetase, encoded by pyrG (SPT_0533); located in cytoplasm

Genes (4): cmk, pyrH, ndk, pyrG

Identifier: PWY-7176
Pathway class: Pyrimidine Ribonucleotides De Novo Biosynthesis
Part of: superpathway of pyrimidine ribonucleotides de novo biosynthesis
Linked pathways: uridine-5'-monophosphate -> UMP biosynthesis
Evidence: computational
